Lysine biosynthesis - Pectobacterium actinidiae
KEGG pathway pacb00300
Organism: Pectobacterium actinidiae (Prokaryotes > Bacteria > Enterobacteria > Pectobacterium)
Derived from the reference map by orthology, which does not show that the pathway is active here.
Class: Metabolism > Amino acid metabolism

## Lysine biosynthesis, succinyl-DAP pathway, aspartate => lysine (module M00016, complete in this genome)
Step 1: L-Aspartate => 4-Phospho-L-aspartate. ATP + L-Aspartate <=> ADP + 4-Phospho-L-aspartate (R00480, EC 2.7.2.4). Catalysed by aspartate kinase: lysC (M9782_21170); bifunctional aspartokinase / homoserine dehydrogenase 1: thrA (M9782_20695); bifunctional aspartokinase / homoserine dehydrogenase 2: M9782_00975.
Step 2: 4-Phospho-L-aspartate => L-Aspartate 4-semialdehyde. L-Aspartate 4-semialdehyde + Orthophosphate + NADP+ <=> 4-Phospho-L-aspartate + NADPH + H+ (R02291, EC 1.2.1.11). Catalysed by aspartate-semialdehyde dehydrogenase: asd (M9782_00395).
Step 3: L-Aspartate 4-semialdehyde => (2S,4S)-4-Hydroxy-2,3,4,5-tetrahydrodipicolinate. L-Aspartate 4-semialdehyde + Pyruvate <=> (2S,4S)-4-Hydroxy-2,3,4,5-tetrahydrodipicolinate + H2O (R10147, EC 4.3.3.7). Catalysed by 4-hydroxy-tetrahydrodipicolinate synthase: M9782_01935, dapA (M9782_08265), M9782_20050.
Step 4: (2S,4S)-4-Hydroxy-2,3,4,5-tetrahydrodipicolinate => 2,3,4,5-Tetrahydrodipicolinate. 2,3,4,5-Tetrahydrodipicolinate + NAD+ + H2O <=> (2S,4S)-4-Hydroxy-2,3,4,5-tetrahydrodipicolinate + NADH + H+ (R04198, EC 1.17.1.8). Catalysed by 4-hydroxy-tetrahydrodipicolinate reductase: dapB (M9782_20600). Alternatively: 2,3,4,5-Tetrahydrodipicolinate + NADP+ + H2O <=> (2S,4S)-4-Hydroxy-2,3,4,5-tetrahydrodipicolinate + NADPH + H+ (R04199, EC 1.17.1.8). Catalysed by 4-hydroxy-tetrahydrodipicolinate reductase: dapB.
Step 5: 2,3,4,5-Tetrahydrodipicolinate => N-Succinyl-2-L-amino-6-oxoheptanedioate. Succinyl-CoA + 2,3,4,5-Tetrahydrodipicolinate + H2O <=> CoA + N-Succinyl-2-L-amino-6-oxoheptanedioate (R04365, EC 2.3.1.117). Catalysed by 2,3,4,5-tetrahydropyridine-2,6-dicarboxylate N-succinyltransferase: dapD (M9782_07270).
Step 6: N-Succinyl-2-L-amino-6-oxoheptanedioate <=> N-Succinyl-LL-2,6-diaminoheptanedioate. N-Succinyl-LL-2,6-diaminoheptanedioate + 2-Oxoglutarate <=> N-Succinyl-2-L-amino-6-oxoheptanedioate + L-Glutamate (R04475, EC 2.6.1.17). Catalysed by acetylornithine/N-succinyldiaminopimelate aminotransferase: M9782_21595.
Step 7: N-Succinyl-LL-2,6-diaminoheptanedioate => LL-2,6-Diaminoheptanedioate. N-Succinyl-LL-2,6-diaminoheptanedioate + H2O <=> Succinate + LL-2,6-Diaminoheptanedioate (R02734, EC 3.5.1.18). Catalysed by succinyl-diaminopimelate desuccinylase: dapE (M9782_08405), M9782_16160.
Step 8: LL-2,6-Diaminoheptanedioate <=> meso-2,6-Diaminoheptanedioate (R02735, EC 5.1.1.7). Catalysed by diaminopimelate epimerase: dapF (M9782_00580).
Step 9: meso-2,6-Diaminoheptanedioate => L-Lysine. meso-2,6-Diaminoheptanedioate <=> L-Lysine + CO2 (R00451, EC 4.1.1.20). Catalysed by diaminopimelate decarboxylase: M9782_00075, lysA (M9782_19735).

## Further reactions
- meso-2,6-Diaminoheptanedioate => UDP-N-acetylmuramoyl-L-alanyl-gamma-D-glutamyl-meso-2,6-diaminopimelate. ATP + UDP-N-acetylmuramoyl-L-alanyl-D-glutamate + meso-2,6-Diaminoheptanedioate <=> ADP + Orthophosphate + UDP-N-acetylmuramoyl-L-alanyl-gamma-D-glutamyl-meso-2,6-diaminopimelate (R02788, EC 6.3.2.13). Catalysed by UDP-N-acetylmuramoyl-L-alanyl-D-glutamate--2,6-diaminopimelate ligase: murE (M9782_20340).
- UDP-N-acetylmuramoyl-L-alanyl-gamma-D-glutamyl-meso-2,6-diaminopimelate => UDP-N-acetylmuramoyl-L-alanyl-D-glutamyl-6-carboxy-L-lysyl-D-alanyl-D-alanine. ATP + UDP-N-acetylmuramoyl-L-alanyl-gamma-D-glutamyl-meso-2,6-diaminopimelate + D-Alanyl-D-alanine <=> ADP + Orthophosphate + UDP-N-acetylmuramoyl-L-alanyl-D-glutamyl-6-carboxy-L-lysyl-D-alanyl-D-alanine (R04617, EC 6.3.2.10). Catalysed by UDP-N-acetylmuramoyl-tripeptide--D-alanyl-D-alanine ligase: murF (M9782_20335).
- L-Homoserine <=> L-Aspartate 4-semialdehyde. L-Homoserine + NAD+ <=> L-Aspartate 4-semialdehyde + NADH + H+ (R01773, EC 1.1.1.3). Catalysed by bifunctional aspartokinase / homoserine dehydrogenase 1: thrA; bifunctional aspartokinase / homoserine dehydrogenase 2: M9782_00975.
- L-Homoserine <=> L-Aspartate 4-semialdehyde. L-Homoserine + NADP+ <=> L-Aspartate 4-semialdehyde + NADPH + H+ (R01775, EC 1.1.1.3). Catalysed by bifunctional aspartokinase / homoserine dehydrogenase 1: thrA; bifunctional aspartokinase / homoserine dehydrogenase 2: M9782_00975.

## Modules complete in this genome
- Lysine biosynthesis, succinyl-DAP pathway, aspartate => lysine (M00016)
